Organism: Medicago truncatula
Source: MapMan bin assignment (PLAZA 5.0)

Polyprenol reductase (1):
Medtr4g072070

Dehydro-dolichyl diphosphate synthase (3):
Medtr5g070220, Medtr5g070250, Medtr5g070210

Cis-prenyltransferase (2):
Medtr5g007260 Medtr5g007330

Kinase (1):
Medtr2g095420

MapMan bin: Protein modification > glycosylation > N-linked glycosylation > dolichol-phosphate biosynthesis
Identifier: 18.1.1.1
Parent bin: Protein modification > glycosylation > N-linked glycosylation
Child terms with annotated genes: Protein modification > glycosylation > N-linked glycosylation > dolichol-phosphate biosynthesis > polyprenol reductase (PPRD) (1); Protein modification > glycosylation > N-linked glycosylation > dolichol-phosphate biosynthesis > dehydro-dolichyl diphosphate synthase (DPS) (3); Protein modification > glycosylation > N-linked glycosylation > dolichol-phosphate biosynthesis > cis-prenyltransferase (LEW1) (2); Protein modification > glycosylation > N-linked glycosylation > dolichol-phosphate biosynthesis > dolichol kinase (DOK) (1)
